Selenocysteinyl-tRNA(Sec) biosynthesis in Paenibacillus catalpae

Class: Aminoacyl-tRNA biosynthesis. Proteins placed by automatic annotation (unreviewed entries).

Sub-pathway: L-seryl-tRNA(Sec) from L-serine and tRNA(Sec)
Step 1 of 1: serine--tRNA ligase (EC 6.1.1.11). Genes: serS (SAMN05216378_0063, A0A1I2HZ48)
  tRNA(Sec) + L-serine + ATP = L-seryl-tRNA(Sec) + AMP + diphosphate + H(+) [RHEA:42580]
  tRNA(Ser) + L-serine + ATP = L-seryl-tRNA(Ser) + AMP + diphosphate + H(+) [RHEA:12292]
